A KEGG organism pathway
Organism: Flavobacterium gilvum (Prokaryotes > Bacteria > Bacteroidota > Flavobacterium)
The steps and any description are KEGG's general ones. This genome's genes are matched to them by orthology.

Reactions
- Cyclohexane-1-carboxylate => trans-4-Hydroxycyclohexanecarboxylate. Cyclohexane-1-carboxylate + 2 Reduced ferredoxin + Oxygen + 2 H+ <=> trans-4-Hydroxycyclohexanecarboxylate + 2 Oxidized ferredoxin + H2O (R13327, EC 1.14.15.40). Catalysed by ferredoxin, 2Fe-2S: EM308_02410.
- 3-Oxoadipyl-CoA => Succinyl-CoA + Acetyl-CoA. Succinyl-CoA + Acetyl-CoA <=> CoA + 3-Oxoadipyl-CoA (R00829, EC 2.3.1.16). Catalysed by acetyl-CoA acyltransferase: EM308_10300.
- 3-Hydroxypimeloyl-CoA => 3-Oxopimeloyl-CoA. 3-Hydroxypimeloyl-CoA + NAD+ <=> 3-Oxopimeloyl-CoA + NADH + H+ (R05305, EC 1.1.1.35). Catalysed by 3-hydroxyacyl-CoA dehydrogenase: EM308_10310.
- 3-Oxopimeloyl-CoA => Glutaryl-CoA. 3-Oxopimeloyl-CoA + CoA <=> Glutaryl-CoA + Acetyl-CoA (R05586, EC 2.3.1.16). Catalysed by acetyl-CoA acyltransferase: EM308_10300.
- Glutaryl-CoA => Crotonoyl-CoA. Glutaryl-CoA + Electron-transferring flavoprotein <=> Crotonoyl-CoA + Reduced electron-transferring flavoprotein + CO2 (R02488, EC 1.3.8.6). Catalysed by glutaryl-CoA dehydrogenase: EM308_02405.
- (S)-3-Hydroxybutanoyl-CoA => Acetoacetyl-CoA. (S)-3-Hydroxybutanoyl-CoA + NADP+ <=> Acetoacetyl-CoA + NADPH + H+ (R01976, EC 1.1.1.157). Catalysed by 3-hydroxybutyryl-CoA dehydrogenase: EM308_14885.
- Acetoacetyl-CoA => Acetyl-CoA. 2 Acetyl-CoA <=> CoA + Acetoacetyl-CoA (R00238, EC 2.3.1.16, 2.3.1.9). Catalysed by acetyl-CoA C-acetyltransferase: EM308_13690; acetyl-CoA acyltransferase: EM308_10300.

Name of this pathway: Benzoate degradation - Flavobacterium gilvum
KEGG pathway fgl00362
Class: Metabolism > Xenobiotics biodegradation and metabolism
